Organism: Utricularia gibba
Source: MapMan bin assignment (PLAZA 5.0)

Genes assigned to this bin (1):
- unitig_749.g13539

MapMan bin: Protein modification > glycosylation > N-linked glycosylation > dolichol-phosphate-linked oligosaccharide precursor assembly > alpha-1,2-mannosyltransferase (ALG9)
Identifier: 18.1.1.4.8
Parent bin: Protein modification > glycosylation > N-linked glycosylation > dolichol-phosphate-linked oligosaccharide precursor assembly
